Dimethylallyl diphosphate biosynthesis in Candidatus Methylomirabilis lanthanidiphila

Class: Isoprenoid biosynthesis. Proteins placed by automatic annotation (unreviewed entries).

Sub-pathway: dimethylallyl diphosphate from (2E)-4-hydroxy-3-methylbutenyl diphosphate
Step 1 of 1: 4-hydroxy-3-methylbut-2-enyl diphosphate reductase (EC 1.17.7.4). Genes: ispH (MELA_02032, A0A564ZLA5)
  dimethylallyl diphosphate + 2 oxidized [2Fe-2S]-[ferredoxin] + H2O = (2E)-4-hydroxy-3-methylbut-2-enyl diphosphate + 2 reduced [2Fe-2S]-[ferredoxin] + 2 H(+) [RHEA:24825]
  isopentenyl diphosphate + 2 oxidized [2Fe-2S]-[ferredoxin] + H2O = (2E)-4-hydroxy-3-methylbut-2-enyl diphosphate + 2 reduced [2Fe-2S]-[ferredoxin] + 2 H(+) [RHEA:24488]
